One subsystem of Roseitalea-porphyridii (paromita98/RECONSTRUCTION-OF-GENOME-SCALE-METABOLIC-MODEL), a genome-scale metabolic model of Roseitalea porphyridii: 21 reactions and 1 gene.

- Choline + ATP -> H+ + ADP + Phosphocholine in the cytosol. ATP:choline phosphotransferase (EC 2.7.1.32), encoded by NZ_CP036532_1_2257652_2258824. KEGG R01021; MetaNetX MNXR96702.
- NADP + 1-Palmitoylglycerol 3-phosphate <-> NADPH + Palmitoylglycerone phosphate in the cytosol. 1-Palmitoylglycerol-3-phosphate:NADP+ oxidoreductase (EC 1.1.1.101), no gene assigned. KEGG R03357; MetaNetX MNXR108117.
- Glycerone-phosphate + Acyl-CoA -> CoA + Acylglycerone phosphate in the cytosol. Acyl-CoA:glycerone-phosphate O-acyltransferase (EC 2.3.1.42), no gene assigned. KEGG R01013; MetaNetX MNXR106789.
- Acyl-CoA + 2-Acyl-sn-glycerol 3-phosphate -> H+ + CoA + 1,2-diacyl-sn-glycerol 3-phosphate in the cytosol. Acyl-CoA:2-acyl-sn-glycerol-3-phosphate O-acyltransferase (EC 2.3.1.51), no gene assigned. KEGG R02242; MetaNetX MNXR107401.
- NADP + 1-Alkyl-sn-glycero-3-phosphate <-> H+ + NADPH + O-Alkylglycerone phosphate in the cytosol. rxn06663 (EC 1.1.1.101), no gene assigned. KEGG R04360; MetaNetX MNXR108840.
- H+ + Dodecanoyl-ACP + 1-dodecanoyl-sn-glycerol 3-phosphate -> ACP + 1,2-didodecanoyl-sn-glycerol 3-phosphate in the cytosol. 1-tetradecanoyl-sn-glycerol 3-phosphate O-acyltransferase (n-C12:0) (EC 2.3.1.51), no gene assigned.
- H+ + Myristoyl-ACP + 1-tetradecanoyl-sn-glycerol 3-phosphate <-> ACP + 1,2-ditetradecanoyl-sn-glycerol 3-phosphate in the cytosol. 1-tetradecanoyl-sn-glycerol 3-phosphate O-acyltransferase (n-C14:0) (EC 2.3.1.51), no gene assigned. MetaNetX MNXR120588.
- Tetradecenoyl-ACP + 1-tetradec-7-enoyl-sn-glycerol 3-phosphate -> ACP + 1,2-ditetradec-7-enoyl-sn-glycerol 3-phosphate in the cytosol. 1-tetradec-7-enoyl-sn-glycerol 3-phosphate O-acyltransferase (n-C14:1) (EC 2.3.1.51), no gene assigned.
- Palmitoyl-ACP + 1-hexadecanoyl-sn-glycerol 3-phosphate -> ACP + 1,2-dihexadecanoyl-sn-glycerol 3-phosphate in the cytosol. 1-hexadecanoyl-sn-glycerol 3-phosphate O-acyltransferase (n-C16:0) (EC 2.3.1.51), no gene assigned.
- Hexadecenoyl-ACP + 1-hexadec-9-enoyl-sn-glycerol 3-phosphate -> ACP + 1,2-dihexadec-9-enoyl-sn-glycerol 3-phosphate in the cytosol. 1-hexadec-7-enoyl-sn-glycerol 3-phosphate O-acyltransferase (n-C16:1) (EC 2.3.1.51), no gene assigned.
- H+ + Octadecanoyl-ACP + 1-octadecanoyl-sn-glycerol 3-phosphate -> ACP + 1,2-dioctadecanoyl-sn-glycerol 3-phosphate in the cytosol. 1-octadecanoyl-sn-glycerol 3-phosphate O-acyltransferase (n-C18:0) (EC 2.3.1.51), no gene assigned.
- Octadecenoyl-ACP + 1-octadec-11-enoyl-sn-glycerol 3-phosphate -> ACP + 1,2-dioctadec-11-enoyl-sn-glycerol 3-phosphate in the cytosol. 1-octadec-7-enoyl-sn-glycerol 3-phosphate O-acyltransferase (n-C18:1) (EC 2.3.1.51), no gene assigned.
- Palmitoyl-CoA + 1-hexadecanoyl-sn-glycerol 3-phosphate -> CoA + 1,2-dihexadecanoyl-sn-glycerol 3-phosphate in the cytosol. palmitoyl-1-acylglycerol-3-phosphate O-acyltransferase (EC 2.3.1.51), no gene assigned.
- H+ + Myristoyl-CoA + 1-tetradecanoyl-sn-glycerol 3-phosphate -> CoA + 1,2-ditetradecanoyl-sn-glycerol 3-phosphate in the cytosol. myristoyl-1-acylglycerol-3-phosphate O-acyltransferase (EC 2.3.1.51), no gene assigned. MetaNetX MNXR120587.
- H+ + strcoa + 1-octadecanoyl-sn-glycerol 3-phosphate -> CoA + 1,2-dioctadecanoyl-sn-glycerol 3-phosphate in the cytosol. stearoyl-1-acylglycerol-3-phosphate O-acyltransferase (EC 2.3.1.51), no gene assigned.
- fa11coa + 1-isoheptadecanoyl-sn-glycerol 3-phosphate -> H+ + CoA + 1,2-diisoheptadecanoyl-sn-glycerol 3-phosphate in the cytosol. isoheptadecanoyl-1-acylglycerol-3-phosphate O-acyltransferase (EC 2.3.1.51), no gene assigned.
- fa12coa + 1-anteisoheptadecanoyl-sn-glycerol 3-phosphate -> H+ + CoA + 1,2-dianteisoheptadecanoyl-sn-glycerol 3-phosphate in the cytosol. anteisoheptadecanoyl-1-acylglycerol-3-phosphate O-acyltransferase (EC 2.3.1.51), no gene assigned.
- fa1coa + 1-isotetradecanoyl-sn-glycerol 3-phosphate -> H+ + CoA + 1,2-diisotetradecanoyl-sn-glycerol 3-phosphate in the cytosol. isotetradecanoyl-1-acylglycerol-3-phosphate O-acyltransferase (EC 2.3.1.51), no gene assigned.
- fa3coa + 1-isopentadecanoyl-sn-glycerol 3-phosphate -> H+ + CoA + 1,2-diisopentadecanoyl-sn-glycerol 3-phosphate in the cytosol. isopentadecanoyl-1-acylglycerol-3-phosphate O-acyltransferase (EC 2.3.1.51), no gene assigned.
- fa4coa + 1-anteisopentadecanoyl-sn-glycerol 3-phosphate -> H+ + CoA + 1,2-dianteisopentadecanoyl-sn-glycerol 3-phosphate in the cytosol. anteisopentadecanoyl-1-acylglycerol-3-phosphate O-acyltransferase (EC 2.3.1.51), no gene assigned.
- fa6coa + 1-isohexadecanoyl-sn-glycerol 3-phosphate -> H+ + CoA + 1,2-diisohexadecanoyl-sn-glycerol 3-phosphate in the cytosol. isohexadecanoyl-1-acylglycerol-3-phosphate O-acyltransferase (EC 2.3.1.51), no gene assigned.

Subsystem: plasmalogen biosynthesis I (aerobic)